Pathway: Glycine, serine and threonine metabolism - Rhodococcus sp. 008
KEGG pathway rhod00260
Organism: Rhodococcus sp. 008 (Prokaryotes > Bacteria > Actinomycetota > Rhodococcus)
The steps and any description are KEGG's general ones. This genome's genes are matched to them by orthology.
Class: Metabolism > Amino acid metabolism

[Threonine biosynthesis, aspartate => homoserine => threonine (module M00018, complete in this genome)]
(1) L-Aspartate => 4-Phospho-L-aspartate. ATP + L-Aspartate <=> ADP + 4-Phospho-L-aspartate (R00480, EC 2.7.2.4). Catalysed by aspartate kinase: AOT96_12790.
(2) 4-Phospho-L-aspartate => L-Aspartate 4-semialdehyde. L-Aspartate 4-semialdehyde + Orthophosphate + NADP+ <=> 4-Phospho-L-aspartate + NADPH + H+ (R02291, EC 1.2.1.11). Catalysed by aspartate-semialdehyde dehydrogenase: AOT96_12795.
(3) L-Aspartate 4-semialdehyde <=> L-Homoserine. L-Homoserine + NAD+ <=> L-Aspartate 4-semialdehyde + NADH + H+ (R01773, EC 1.1.1.3). Catalysed by homoserine dehydrogenase: AOT96_30090. Alternatively: L-Homoserine + NADP+ <=> L-Aspartate 4-semialdehyde + NADPH + H+ (R01775, EC 1.1.1.3). Catalysed by homoserine dehydrogenase: AOT96_30090.
(4) L-Homoserine => O-Phospho-L-homoserine. ATP + L-Homoserine <=> ADP + O-Phospho-L-homoserine (R01771, EC 2.7.1.39). Catalysed by homoserine kinase: AOT96_30080.
(5) O-Phospho-L-homoserine => L-Threonine. O-Phospho-L-homoserine + H2O <=> L-Threonine + Orthophosphate (R01466, EC 4.2.3.1). Catalysed by threonine synthase: AOT96_30085.

[Ectoine biosynthesis, aspartate => ectoine (module M00033, complete in this genome)]
(1) L-Aspartate => 4-Phospho-L-aspartate. Reaction R00480 (AOT96_12790), as in step 1 of module M00018.
(2) 4-Phospho-L-aspartate => L-Aspartate 4-semialdehyde. Reaction R02291 (AOT96_12795), as in step 2 of module M00018.
(3) L-Aspartate 4-semialdehyde => L-2,4-Diaminobutanoate. L-Glutamate + L-Aspartate 4-semialdehyde <=> 2-Oxoglutarate + L-2,4-Diaminobutanoate (R06977, EC 2.6.1.76). Catalysed by diaminobutyrate-2-oxoglutarate transaminase: AOT96_29295.
(4) L-2,4-Diaminobutanoate => N(gamma)-Acetyldiaminobutyrate. L-2,4-Diaminobutanoate + Acetyl-CoA <=> N(gamma)-Acetyldiaminobutyrate + CoA (R06978, EC 2.3.1.178). Catalysed by L-2,4-diaminobutyric acid acetyltransferase: AOT96_29290.
(5) N(gamma)-Acetyldiaminobutyrate => Ectoine. N(gamma)-Acetyldiaminobutyrate <=> H2O + Ectoine (R06979, EC 4.2.1.108). Catalysed by L-ectoine synthase: ectC (AOT96_29300).

[Serine biosynthesis, glycerate-3P => serine (module M00020, complete in this genome)]
(1) 3-Phospho-D-glycerate <=> 3-Phosphonooxypyruvate. 3-Phospho-D-glycerate + NAD+ <=> 3-Phosphonooxypyruvate + NADH + H+ (R01513, EC 1.1.1.95). Catalysed by D-3-phosphoglycerate dehydrogenase / 2-oxoglutarate reductase: AOT96_22730.
(2) 3-Phosphonooxypyruvate <=> O-Phospho-L-serine. O-Phospho-L-serine + 2-Oxoglutarate <=> 3-Phosphonooxypyruvate + L-Glutamate (R04173, EC 2.6.1.52). Catalysed by phosphoserine aminotransferase: AOT96_03275.
(3) O-Phospho-L-serine => L-Serine. O-Phospho-L-serine + H2O <=> L-Serine + Orthophosphate (R00582, EC 3.1.3.3). Catalysed by phosphoserine phosphatase: AOT96_22520.

[Glycine cleavage system (module M00621, complete in this genome)]
(1) Glycine + Lipoylprotein <=> [Protein]-S8-aminomethyldihydrolipoyllysine + CO2 (R03425, EC 1.4.4.2). Catalysed by glycine cleavage system P protein (glycine dehydrogenase): AOT96_26255.
(2) [Protein]-S8-aminomethyldihydrolipoyllysine + Tetrahydrofolate <=> Dihydrolipoylprotein + 5,10-Methylenetetrahydrofolate + Ammonia (R04125, EC 2.1.2.10). Catalysed by glycine cleavage system T protein (aminomethyltransferase): AOT96_28055.
(3) Dihydrolipoylprotein => Lipoylprotein. Dihydrolipoylprotein + NAD+ <=> Lipoylprotein + NADH + H+ (R03815, EC 1.8.1.4). Catalysed by dihydrolipoyl dehydrogenase: AOT96_03160, AOT96_05195, AOT96_10135, AOT96_11045, AOT96_18180.
(4) From the substrate of step 2: Glycine + Tetrahydrofolate => Ammonia + 5,10-Methylenetetrahydrofolate. Glycine + Tetrahydrofolate + NAD+ <=> 5,10-Methylenetetrahydrofolate + Ammonia + CO2 + NADH + H+ (R01221, EC 1.4.1.27). Catalysed by glycine cleavage system P protein (glycine dehydrogenase): AOT96_26255; dihydrolipoyl dehydrogenase: AOT96_03160, AOT96_05195, AOT96_10135, AOT96_11045, AOT96_18180; glycine cleavage system T protein (aminomethyltransferase): AOT96_28055; glycine cleavage system H protein: AOT96_26280.

[Cysteine biosynthesis, homocysteine + serine => cysteine (module M00338, complete in this genome)]
(1) L-Serine + L-Homocysteine => L-Cystathionine. L-Serine + L-Homocysteine <=> L-Cystathionine + H2O (R01290, EC 4.2.1.22). Catalysed by cystathionine beta-synthase: AOT96_01490.
(2) L-Cystathionine <=> L-Cysteine. L-Cystathionine + H2O <=> L-Cysteine + Ammonia + 2-Oxobutanoate (R01001, EC 4.4.1.1). Catalysed by cystathionine gamma-lyase: AOT96_22815.

[Betaine degradation, bacteria, betaine => pyruvate (module M00975, partly present)]
(1) Betaine => N,N-Dimethylglycine. Reaction R13016. No gene is listed for this step.
(2) N,N-Dimethylglycine => Sarcosine. Reaction R01564 or R01565 or R13028. No gene is listed for this step.
(3) Sarcosine => Glycine. Sarcosine + H2O + Oxygen <=> Glycine + Formaldehyde + Hydrogen peroxide (R00610, EC 1.5.3.1). Catalysed by sarcosine oxidase: AOT96_17780.
(4) Glycine <=> L-Serine. 5,10-Methylenetetrahydrofolate + Glycine + H2O <=> Tetrahydrofolate + L-Serine (R00945, EC 2.1.2.1). Catalysed by glycine hydroxymethyltransferase: AOT96_01415, AOT96_30050.
(5) L-Serine => Pyruvate. L-Serine <=> Pyruvate + Ammonia (R00220, EC 4.3.1.17, 4.3.1.19). Catalysed by L-serine dehydratase: AOT96_23245; threonine dehydratase: AOT96_01480, AOT96_07470, AOT96_20275, AOT96_27625.

[Further reactions]
- Betaine aldehyde => Betaine. Betaine aldehyde + NAD+ + H2O <=> Betaine + NADH + 2 H+ (R02565, EC 1.2.1.8). Catalysed by betaine-aldehyde dehydrogenase: AOT96_08240, AOT96_10225.
- Betaine aldehyde => Betaine. Betaine aldehyde + NADP+ + H2O <=> Betaine + NADPH + 2 H+ (R02566, EC 1.2.1.8). Catalysed by betaine-aldehyde dehydrogenase: AOT96_08240, AOT96_10225.
- Ectoine => 5-Hydroxyectoine. Ectoine + 2-Oxoglutarate + Oxygen <=> 5-Hydroxyectoine + Succinate + CO2 (R08050, EC 1.14.11.55). Catalysed by ectoine hydroxylase: AOT96_31670.
- L-Threonine <=> Glycine. L-Threonine <=> Glycine + Acetaldehyde (R00751, EC 4.1.2.48). Catalysed by threonine aldolase: AOT96_08330.
- Aminoacetone => Methylglyoxal. Aminoacetone + H2O + Oxygen <=> Methylglyoxal + Ammonia + Hydrogen peroxide (R02529, EC 1.4.3.4). Catalysed by monoamine oxidase: AOT96_16755.
- Glycine <=> L-Allothreonine. L-Allothreonine <=> Glycine + Acetaldehyde (R06171, EC 4.1.2.48). Catalysed by threonine aldolase: AOT96_08330.
- L-Threonine => 2-Oxobutanoate. L-Threonine <=> 2-Oxobutanoate + Ammonia (R00996, EC 4.3.1.19). Catalysed by threonine dehydratase: AOT96_01480, AOT96_07470, AOT96_20275, AOT96_27625.
- L-Serine => L-Cysteine. L-Serine + Hydrogen sulfide <=> L-Cysteine + H2O (R00891, EC 4.2.1.22). Catalysed by cystathionine beta-synthase: AOT96_01490.
- L-Serine => Phosphatidylserine. CDP-diacylglycerol + L-Serine <=> CMP + Phosphatidylserine (R01800, EC 2.7.8.8). Catalysed by CDP-diacylglycerol---serine O-phosphatidyltransferase: AOT96_18065.
- L-Serine => L-Tryptophan. L-Serine + Indoleglycerol phosphate <=> L-Tryptophan + D-Glyceraldehyde 3-phosphate + H2O (R02722, EC 4.2.1.20). Catalysed by tryptophan synthase alpha chain: AOT96_26870; tryptophan synthase beta chain: AOT96_26875; tryptophan synthase beta chain: AOT96_14705.
- D-Glycerate => 2-Phospho-D-glycerate. D-Glycerate + ATP <=> 2-Phospho-D-glycerate + ADP (R08572, EC 2.7.1.165). Catalysed by glycerate 2-kinase: AOT96_28015.
- 2-Phospho-D-glycerate <=> 3-Phospho-D-glycerate (R01518, EC 5.4.2.11, 5.4.2.12). Catalysed by 2,3-bisphosphoglycerate-dependent phosphoglycerate mutase: gpmA (AOT96_18580); 2,3-bisphosphoglycerate-independent phosphoglycerate mutase: AOT96_21675; 2,3-bisphosphoglycerate-dependent phosphoglycerate mutase: AOT96_10865.

[Modules complete in this genome]
- Serine biosynthesis, glycerate-3P => serine (M00020)
- Ectoine biosynthesis, aspartate => ectoine (M00033)
- Cysteine biosynthesis, homocysteine + serine => cysteine (M00338)
- Threonine biosynthesis, aspartate => homoserine => threonine (M00018)
- Glycine cleavage system (M00621)
